AHRR: predicted functional interactions
Reactome functional interaction network. Organism: Homo sapiens.

- AHRR has a predicted functional interaction (classifier score) with SREBF2 (0.89).